NADH dehydrogenase in Candidatus Nitronauta litoralis

Genome GCA_015698285.1 (Other_Bacteria); 13 of 15 orthologous groups present.

- NuoB, NADH:ubiquinone oxidoreductase 20 kD subunit (chain B) or related Fe-S oxidoreductase (COG0377; EC 7.1.1.2): G3M70_00950 (QPJ60531.1, 194 aa), G3M70_05490 (QPJ61369.1, 177 aa)
- NuoD, NADH:ubiquinone oxidoreductase 49 kD subunit (chain D) (COG0649; EC 7.1.1.2): G3M70_00940 (QPJ60529.1, 400 aa), G3M70_15035 (QPJ63118.1, 396 aa)
- NuoK, NADH:ubiquinone oxidoreductase subunit 11 or 4L (chain K) (COG0713; EC 7.1.1.2): G3M70_00905 (QPJ60524.1, 99 aa), G3M70_13430 (QPJ62823.1, 100 aa)
- NuoA, NADH:ubiquinone oxidoreductase subunit 3 (chain A) (COG0838; EC 7.1.1.2): G3M70_00955 (QPJ60532.1, 117 aa), G3M70_13455 (QPJ62827.1, 118 aa)
- NuoJ, NADH:ubiquinone oxidoreductase subunit 6 (chain J) (COG0839; EC 7.1.1.2): G3M70_00910 (QPJ63661.1, 182 aa), G3M70_13435 (QPJ62824.1, 168 aa)
- NuoC, NADH:ubiquinone oxidoreductase 27 kD subunit (chain C) (COG0852; EC 7.1.1.2): G3M70_00945 (QPJ60530.1, 179 aa), G3M70_13450 (QPJ62826.1, 161 aa)
- NuoH, NADH:ubiquinone oxidoreductase subunit 1 (chain H) (COG1005; EC 7.1.1.2): G3M70_00920 (QPJ60525.1, 339 aa), G3M70_13445 (QPJ63816.1, 364 aa)
- NuoN, NADH:ubiquinone oxidoreductase subunit 2 (chain N) (COG1007; EC 7.1.1.2): G3M70_01000 (QPJ60540.1, 508 aa), G3M70_13415 (QPJ62820.1, 478 aa)
- NuoM, NADH:ubiquinone oxidoreductase subunit 4 (chain M) (COG1008; EC 7.1.1.2): G3M70_00895 (QPJ60522.1, 506 aa), G3M70_11520 (QPJ62466.1, 502 aa), G3M70_13420 (QPJ62821.1, 529 aa)
- NuoL, Membrane H+-translocase/NADH:ubiquinone oxidoreductase subunit 5 (chain L)/Multisubunit Na+/H+ antiporter, MnhA subunit (COG1009; EC 7.1.1.2): G3M70_00900 (QPJ60523.1, 623 aa), G3M70_09280 (QPJ62051.1, 566 aa), G3M70_11515 (QPJ62465.1, 699 aa), G3M70_13425 (QPJ62822.1, 658 aa)
- NuoI, Formate hydrogenlyase subunit 6/NADH:ubiquinone oxidoreductase 23 kD subunit (chain I) (COG1143; EC 7.1.1.2): G3M70_00915 (QPJ63662.1, 159 aa), G3M70_02195 (QPJ60762.1, 83 aa), G3M70_13440 (QPJ62825.1, 189 aa), G3M70_17220 (QPJ63520.1, 115 aa)
- NuoF, NADH:ubiquinone oxidoreductase, NADH-binding 51 kD subunit (chain F) (COG1894; EC 7.1.1.2): G3M70_00930 (QPJ60527.1, 417 aa), G3M70_02475 (QPJ60811.1, 607 aa)
- NuoE, NADH:ubiquinone oxidoreductase 24 kD subunit (chain E) (COG1905; EC 7.1.1.2): G3M70_00935 (QPJ60528.1, 156 aa), G3M70_15045 (QPJ63120.1, 172 aa)
Not found in this genome: NuoG (COG1034), NDUFA12 (COG3761)
